Organism: Glycine max
Source: MapMan bin assignment (MapMan store resource 533)

Genes assigned to this bin (6):
LOC100777054 LOC100784385 LOC100791340 LOC100799954 LOC100816842 LOC102667503

MapMan bin: Cell wall organisation > pectin > rhamnogalacturonan I > modification and degradation > rhamnogalacturonan-I galactose oxidase (RUBY)
Identifier: 21.3.2.2.1
Parent bin: Cell wall organisation > pectin > rhamnogalacturonan I > modification and degradation
